Organism: Chlamydomonas reinhardtii
Source: MapMan bin assignment (PLAZA 5.0)

Genes assigned to this bin (1):
- CHLRE_10g464950v5 (uncharacterized protein)

MapMan bin: RNA biosynthesis > RNA polymerase III-dependent transcription > TFIIIc transcription factor complex > component TFC4/Tau131
Identifier: 15.4.4.4
Parent bin: RNA biosynthesis > RNA polymerase III-dependent transcription > TFIIIc transcription factor complex
